Gut microbiome atlas model msp_1091: Nitrogen metabolism
Organism: unclassified Evtepia (metagenomic species pangenome msp_1091)
3 reactions.
The model file names no subsystems; reactions are grouped by the subsystem or pathway that their identifiers have in BiGG, VMH, KEGG or MetaCyc, so a group may be only a fragment of its pathway.

reaction | equation | compartment | EC | gene rule | PMID
rxn00109: Ammonia:(acceptor) oxidoreductase | NADH + 2 H+ + Hydroxylamine -> H2O + NAD + NH3 | cytosol | 1.7.1.10, 1.7.99.1 | - | -
rxn01016: ATP:carbamate phosphotransferase | ADP + Carbamoylphosphate -> ATP + H+ + Carbamate | cytosol | 2.7.2.2 | - | -
rxn14250: ethylnitronate:oxygen 2-oxidoreductase (nitrite-forming) | O2 + FMNH2 + Ethylnitronate -> H2O + FMN + Acetaldehyde + Nitrite | cytosol | 1.13.12.16 | - | -